Path2Models BMID000000142843: Retinol metabolism
Organism: Burkholderia multivorans (strain ATCC 17616 / 249)
2 reactions and 6 genes.
The model assigns no subsystems; reactions are grouped by the KEGG pathway of their KEGG reaction, so a group may be only a fragment of its pathway. Arrows are two-way because the pipeline did not curate directions.

- H(+) + NADH(2-) + retinal <=> all-trans-retinol + NAD(+) in the intracellular. retinol:NAD+ oxidoreductase (EC 1.1.1.1, 1.1.1.105), encoded by BMULJ_01740 or BMULJ_02567 or BMULJ_03339 or BMULJ_03937 or BMULJ_05620 or BMULJ_05877.
- H(+) + retinal + NADPH <=> all-trans-retinol + NADP(+) in the intracellular. retinol: NADP+ oxidoreductase (EC 1.1.1.-, 1.1.1.105, 1.1.1.300), encoded by BMULJ_01740 or BMULJ_02567 or BMULJ_03339 or BMULJ_03937 or BMULJ_05620 or BMULJ_05877.